One subsystem of AGORA2 Yersinia bercovieri ATCC 43970, a genome-scale metabolic model of Yersinia bercovieri ATCC 43970, version 2.01: 11 reactions and 16 genes.

reaction | equation | compartment | EC | gene rule | PMID
Alanine Racemase | L-alanine <=> D-alanine | cytosol | 5.1.1.1 | 349968.5.427.peg or 349968.5.3506.peg | -
D-alanine--D-alanine ligase (EC 6.3.2.4) | 2 D-alanine + ATP => ADP + D-Alanyl-D-alanine + H+ + phosphate | cytosol | 6.3.2.4 | - | -
D-Amino acid dehydrogenase | D-alanine + FAD + H2O => FADH2 + Ammonium + Pyruvate | cytosol | 1.4.99.1 | g.1013.peg.2444 | -
N-Acetyl-L-Aspartate Amidohydrolase | N-acetyl-L-aspartate(2-) + H2O => Acetate + L-aspartate | cytosol | 3.5.1.15 | g.1013.peg.2238 | -
Argininosuccinate Synthase | L-aspartate + ATP + L-citrulline => AMP + N(omega)-(L-Arginino)succinate + H+ + Diphosphate | cytosol | 6.3.4.5 | 349968.5.1865_23.peg | -
Argininosuccinate Lyase | N(omega)-(L-Arginino)succinate <=> L-arginine + Fumarate | cytosol | 4.3.2.1 | 349968.5.1346_25.peg or 349968.5.3379_26.peg | -
Asparagine Synthase (Glutamine-Hydrolysing) | L-aspartate + ATP + L-glutamine + H2O => AMP + L-asparagine + L-glutamate + H+ + Diphosphate | cytosol | 6.3.5.4 | 349968.5.2985_11.peg | -
L-Asparagine Amidohydrolase / Cyanoamino Acid Metabolism / Nitrogen Metabolism Ec:3.5.1.1 Ec:3.5.1.38 | L-asparagine + H2O => L-aspartate + Ammonium | cytosol | 3.5.1.38 | 349968.5.2100_15.peg or 349968.5.3754_16.peg | -
asparagine synthetase | L-aspartate + ATP + Ammonium => AMP + L-asparagine + H+ + Diphosphate | cytosol | 6.3.1.1 | 349968.5.520.peg | -
L-aspartase | L-aspartate => Fumarate + Ammonium | cytosol | 4.3.1.1 | 349968.3.peg.2421 or 349968.3.peg.3572 or 349968.3.peg.77 | -
Aspartate Transaminase | 2-Oxoglutarate + L-aspartate <=> L-glutamate + Oxaloacetate | cytosol | 2.6.1.1 | 349968.5.3417.peg or 349968.5.765.peg | -

Genes: 349968.5.427.peg, 349968.5.3506.peg, 349968.5.1346_25.peg, 349968.5.3379_26.peg, 349968.5.1865_23.peg, 349968.5.2985_11.peg, 349968.5.520.peg, 349968.3.peg.2421, 349968.3.peg.3572, 349968.3.peg.77, 349968.5.3417.peg, 349968.5.765.peg, g.1013.peg.2444, g.1013.peg.2238, 349968.5.2100_15.peg, 349968.5.3754_16.peg

Subsystem: Alanine and aspartate metabolism